Pyridoxine 5'-phosphate biosynthesis in Candidimonas nitroreducens

Class: Cofactor biosynthesis. Proteins placed by automatic annotation (unreviewed entries).

Sub-pathway: pyridoxine 5'-phosphate from D-erythrose 4-phosphate
Step 3 of 5: phosphoserine transaminase (EC 2.6.1.52). Genes: serC (CEY11_03545, A0A225MZ56)
  4-(phosphooxy)-L-threonine + 2-oxoglutarate = (R)-3-hydroxy-2-oxo-4-phosphooxybutanoate + L-glutamate [RHEA:16573]
  O-phospho-L-serine + 2-oxoglutarate = 3-phosphooxypyruvate + L-glutamate [RHEA:14329]
Step 5 of 5: pyridoxine 5'-phosphate synthase (EC 2.6.99.2). Genes: pdxJ (CEY11_01865, A0A225MW41)
  3-amino-2-oxopropyl phosphate + 1-deoxy-D-xylulose 5-phosphate = pyridoxine 5'-phosphate + phosphate + 2 H2O + H(+) [RHEA:15265]
